Receptor: Pcdhb8
Organism: Rattus norvegicus

Ligands in cell-cell communication lists:
- Pcdhb8: listed by ConnectomeDB2025; inferred from the human pair; PMID 25171406, 35253643